# SFSWAP
Organism: Homo sapiens
Evidence: text mining, prediction, high-throughput screens or automatic expansion of pathway diagrams; not curated as such by hand
Identifier: Q12872
Protein name: Splicing factor, suppressor of white-apricot homolog

Text-mined or predicted regulation:
1. CDK1 (Cyclin-dependent kinase 1) acts on SFSWAP [NetworKIN; PMID 17570479]
2. GSK3B (Glycogen synthase kinase-3 beta) acts on SFSWAP [NetworKIN; PMID 17570479]
3. MAPK13 (Mitogen-activated protein kinase 13) acts on SFSWAP [NetworKIN; PMID 17570479]
4. PRKCA (Protein kinase C alpha type) acts on SFSWAP [NetworKIN; PMID 17570479]
5. PRKDC (DNA-dependent protein kinase catalytic subunit) acts on SFSWAP [NetworKIN; PMID 17570479]
6. Transcription factors without a cited paper, each regulates transcription of SFSWAP: CTCF, E2F1, E2F4, EGR1, ESR1, ETS1, FOXA1, GATA3, MITF, SOX2, SPI1, STAT1, TFAP2C [PAZAR, DoRothEA confidence D]; GABPA, YY1 [ENCODE-proximal]; GLYR1, SATB1 [ReMap, DoRothEA confidence D]; TP53 [PAZAR, ReMap, DoRothEA confidence B]
7. Phosphorylation at Ser834 by CDK1 [KEA; PMID 17570479]; GSK3B [KEA; PMID 17570479]; MAPK13 [KEA; PMID 17570479]
8. Phosphorylation at Ser866 by ATM [KEA; PMID 17570479]; PRKCA [KEA; PMID 17570479]; PRKDC [KEA; PMID 17570479]
9. Phosphorylation at Ser870 by CDK1 [KEA; PMID 17570479]